Pathway: Acarbose and validamycin biosynthesis - Prescottella defluvii
KEGG pathway pdef00525
Organism: Prescottella defluvii (Prokaryotes > Bacteria > Actinomycetota > Prescottella)
Genes are placed on KEGG's reference pathway by orthology. The organism may not use every step.
Only part of this genome's gene assignments is listed here.
Class: Metabolism > Biosynthesis of other secondary metabolites

Reactions:
- dTDP-glucose => dTDP-4-oxo-6-deoxy-D-glucose. dTDP-glucose <=> dTDP-4-oxo-6-deoxy-D-glucose + H2O (R06513, EC 4.2.1.46). Catalysed by dTDP-glucose 4,6-dehydratase: P9209_01995.
